Organism: Ananas comosus
Source: MapMan bin assignment (PLAZA 5.0)

Genes assigned to this bin (2):
- Aco009250
- Aco010646

MapMan bin: Coenzyme metabolism > iron-sulfur cluster assembly machinery > cytosolic CIA system > assembly phase > electron donor complex > component DRE2
Identifier: 7.11.3.1.1.1
Parent bin: Coenzyme metabolism > iron-sulfur cluster assembly machinery > cytosolic CIA system > assembly phase > electron donor complex
